Organism: Chordeiles acutipennis. Proteins placed by automatic annotation (unreviewed entries).

Sub-pathway: XMP from IMP
Step 1 of 1: IMP dehydrogenase (EC 1.1.1.205). Genes: Impdh2 (CHOACU_R03028, A0A7L0TL03)
  IMP + NAD(+) + H2O = XMP + NADH + H(+) [RHEA:11708]

Pathway: XMP biosynthesis via de novo pathway (purine metabolism) in Chordeiles acutipennis.
